Organism: Fluoribacter dumoffii. Proteins placed by automatic annotation (unreviewed entries).

Sub-pathway: 2-amino-4-hydroxy-6-hydroxymethyl-7,8-dihydropteridine diphosphate from 7,8-dihydroneopterin triphosphate
Step 3 of 4: dihydroneopterin aldolase (EC 4.1.2.25). Genes: folB (NCTC11370_02412, A0A377GBZ3)
  7,8-dihydroneopterin = 6-hydroxymethyl-7,8-dihydropterin + glycolaldehyde [RHEA:10540]

Sub-pathway: 7,8-dihydrofolate from 2-amino-4-hydroxy-6-hydroxymethyl-7,8-dihydropteridine diphosphate and 4-aminobenzoate
Step 1 of 2: dihydropteroate synthase (EC 2.5.1.15). Genes: folP (NCTC11370_00216, A0A377G6N4)
  (7,8-dihydropterin-6-yl)methyl diphosphate + 4-aminobenzoate = 7,8-dihydropteroate + diphosphate [RHEA:19949]
Step 2 of 2: tetrahydrofolate synthase (EC 6.3.2.17); dihydrofolate synthase (EC 6.3.2.12). Genes: folC (NCTC11370_01229, A0A377G8L6)
  (6S)-5,6,7,8-tetrahydrofolyl-(gamma-L-Glu)(n) + L-glutamate + ATP = (6S)-5,6,7,8-tetrahydrofolyl-(gamma-L-Glu)(n+1) + ADP + phosphate + H(+) [RHEA:10580]
  7,8-dihydropteroate + L-glutamate + ATP = 7,8-dihydrofolate + ADP + phosphate + H(+) [RHEA:23584]
  10-formyltetrahydrofolyl-(gamma-L-Glu)(n) + L-glutamate + ATP = 10-formyltetrahydrofolyl-(gamma-L-Glu)(n+1) + ADP + phosphate + H(+) [RHEA:51904]
  (6R)-5,10-methylenetetrahydrofolyl-(gamma-L-Glu)(n) + L-glutamate + ATP = (6R)-5,10-methylenetetrahydrofolyl-(gamma-L-Glu)(n+1) + ADP + phosphate + H(+) [RHEA:51912]

Sub-pathway: 5,6,7,8-tetrahydrofolate from 7,8-dihydrofolate
Step 1 of 1: dihydrofolate reductase (EC 1.5.1.3). Genes: dhfrIII (NCTC11370_02842, A0A377GE28)
  (6S)-5,6,7,8-tetrahydrofolate + NADP(+) = 7,8-dihydrofolate + NADPH + H(+) [RHEA:15009]

Not placed at a step:
Other members. Genes: folK (NCTC11370_01436, A0A377G9R3)

Pathway: tetrahydrofolate biosynthesis (cofactor biosynthesis) in Fluoribacter dumoffii.
